Organism: Chenopodium quinoa
Source: MapMan bin assignment (PLAZA 5.0)

Genes assigned to this bin (9):
- AUR62010982
- AUR62016727
- AUR62021491
- AUR62023019
- AUR62026614
- LOC110692658 (ras-related protein Rab7-like)
- LOC110704179 (ras-related protein Rab7)
- LOC110705625 (ras-related protein RABG3d)
- LOC110723928 (ras-related protein Rab7-like)

MapMan bin: Vesicle trafficking > post-Golgi trafficking > vesicle tethering > RAB-GTPase activities > G-class RAB GTPase
Identifier: 22.3.4.1.7
Parent bin: Vesicle trafficking > post-Golgi trafficking > vesicle tethering > RAB-GTPase activities
